# C5-Branched dibasic acid metabolism - Janthinobacterium tructae
KEGG pathway jas00660
Organism: Janthinobacterium tructae (Prokaryotes > Bacteria > Betaproteobacteria > Janthinobacterium)
The steps and any description are KEGG's general ones. This genome's genes are matched to them by orthology.
Class: Metabolism > Carbohydrate metabolism

[Isoleucine biosynthesis, pyruvate => 2-oxobutanoate (module M00535, partly present)]
Step 1: Pyruvate => (R)-2-Methylmalate. Reaction R07399. No gene is listed for this step.
Step 2: (R)-2-Methylmalate <=> 2-Methylmaleate. (R)-2-Methylmalate <=> 2-Methylmaleate + H2O (R03896, EC 4.2.1.35). Catalysed by 3-isopropylmalate/(R)-2-methylmalate dehydratase large subunit: leuC (FJQ89_11760); 3-isopropylmalate/(R)-2-methylmalate dehydratase small subunit: leuD (FJQ89_11750).
Step 3: 2-Methylmaleate <=> D-erythro-3-Methylmalate. 2-Methylmaleate + H2O <=> D-erythro-3-Methylmalate (R03898, EC 4.2.1.35). Catalysed by 3-isopropylmalate/(R)-2-methylmalate dehydratase large subunit: leuC; 3-isopropylmalate/(R)-2-methylmalate dehydratase small subunit: leuD.
Step 4: D-erythro-3-Methylmalate <=> 2-Oxobutanoate. 2-Oxobutanoate + CO2 + NADH + H+ <=> D-erythro-3-Methylmalate + NAD+ (R00994, EC 1.1.1.85). Catalysed by 3-isopropylmalate dehydrogenase: leuB (FJQ89_11745).

[Further reactions]
* Pyruvate => (S)-2-Acetolactate. (S)-2-Acetolactate + CO2 <=> 2 Pyruvate (R00226, EC 2.2.1.6). Catalysed by acetolactate synthase I/II/III large subunit: FJQ89_10645, ilvB (FJQ89_21250), FJQ89_22615; acetolactate synthase I/III small subunit: ilvN (FJQ89_10640).
* Itaconate <=> Itaconyl-CoA. ATP + Itaconate + CoA <=> ADP + Orthophosphate + Itaconyl-CoA (R02404, EC 6.2.1.5). Catalysed by succinyl-CoA synthetase alpha subunit: sucD (FJQ89_15730); succinyl-CoA synthetase beta subunit: sucC (FJQ89_15735).
